Organism: Eragrostis curvula
Source: MapMan bin assignment (PLAZA 5.0)

Genes assigned to this bin (5):
EJB05_07063 EJB05_09279 EJB05_09303 EJB05_23614 EJB05_46191

MapMan bin: Cell cycle organisation > cytokinesis > phragmoplast disassembly > NACK-PQR signalling pathway > MAP-kinase (NRK/MPK)
Identifier: 13.4.4.1.4
Parent bin: Cell cycle organisation > cytokinesis > phragmoplast disassembly > NACK-PQR signalling pathway
